Organism: Gracilibacillus oryzae. Proteins placed by automatic annotation (unreviewed entries).

Sub-pathway: L-seryl-tRNA(Sec) from L-serine and tRNA(Sec)
Step 1 of 1: serine--tRNA ligase (EC 6.1.1.11). Genes: serS (F9U64_10260, A0A7C8GTK1)
  tRNA(Ser) + L-serine + ATP = L-seryl-tRNA(Ser) + AMP + diphosphate + H(+) [RHEA:12292]
  tRNA(Sec) + L-serine + ATP = L-seryl-tRNA(Sec) + AMP + diphosphate + H(+) [RHEA:42580]

Pathway: selenocysteinyl-tRNA(Sec) biosynthesis (aminoacyl-trna biosynthesis) in Gracilibacillus oryzae.
